One subsystem of EMBL GEMs Methylocystis rosea SV97, a genome-scale metabolic model of Methylocystis rosea SV97: 4 reactions and 1 gene.
The model file names no subsystems; reactions are grouped by the subsystem or pathway that their identifiers have in BiGG, VMH, KEGG or MetaCyc, so a group may be only a fragment of its pathway.

reaction | equation | compartment | EC | gene rule | PMID
PLCD | H2O + Phosphatidyl 1D myo inositol -> 1,2-Diacyl-sn-glycerol (dihexadecanoyl, n-C16:0) + H+ + 1D-myo-Inositol 1-phosphate | cytosol | - | WP_018408665.1 | -
PLIPA1E160 | H2O + Phosphatidylethanolamine (dihexadecanoyl, n-C16:0) -> 2-Acyl-sn-glycero-3-phosphoethanolamine (n-C16:0) + H+ + Hexadecanoate (n-C16:0) | cytosol | 3.1.1.32 | - | -
PLIPA1E180 | H2O + Phosphatidylethanolamine (dioctadecanoyl, n-C18:0) -> 2-Acyl-sn-glycero-3-phosphoethanolamine (n-C18:0) + H+ + Octadecanoate (n-C18:0) | cytosol | 3.1.1.32 | - | -
FAS200 | 3 H+ + Malonyl-CoA + 2 NADPH + Octadecanoate (n-C18:0) -> CO2 + CoA + H2O + 2 NADP+ + Arachidic acid | cytosol | - | - | -

Subsystem: Fatty Acid Metabolism